# Lipid metabolism > fatty acid biosynthesis > acetyl-CoA generation

Organism: Pisum sativum
Source: MapMan bin assignment (PLAZA 5.0)

Lipid metabolism > fatty acid biosynthesis > acetyl-CoA generation > plastidial pyruvate kinase (4):
Psat2g173720, Psat6g194760, Psat6g113960, Psat1g096960

Lipid metabolism > fatty acid biosynthesis > acetyl-CoA generation > plastidial pyruvate dehydrogenase complex (7):
- Psat0s3525g0080
- Psat4g023520
- Psat3g002080
- Psat6g228960
- Psat0s2229g0080
- Psat7g082880
- Psat4g164040

Lipid metabolism > fatty acid biosynthesis > acetyl-CoA generation > plastidial acetyl-CoA synthetase (1):
Psat3g091520

Lipid metabolism > fatty acid biosynthesis > acetyl-CoA generation > malonyl-CoA decarboxylase (1):
Psat1g177760

Identifier: 5.1.2
Parent bin: Lipid metabolism > fatty acid biosynthesis
Child terms with annotated genes: Lipid metabolism > fatty acid biosynthesis > acetyl-CoA generation > plastidial pyruvate kinase (4); Lipid metabolism > fatty acid biosynthesis > acetyl-CoA generation > plastidial pyruvate dehydrogenase complex (7); Lipid metabolism > fatty acid biosynthesis > acetyl-CoA generation > plastidial acetyl-CoA synthetase (1); Lipid metabolism > fatty acid biosynthesis > acetyl-CoA generation > malonyl-CoA decarboxylase (1)
